MapMan bin: Protein biosynthesis > ribosome biogenesis > rRNA biosynthesis > ITS1 rRNA removal
Species: Lotus japonicus
Database: MapMan bin assignment (MapMan store resource 543)
Identifier: 17.1.1.8
Parent bin: Protein biosynthesis > ribosome biogenesis > rRNA biosynthesis
Child terms with annotated genes: Protein biosynthesis > ribosome biogenesis > rRNA biosynthesis > ITS1 rRNA removal > assembly factor (BRIX1) (1); Protein biosynthesis > ribosome biogenesis > rRNA biosynthesis > ITS1 rRNA removal > pre-rRNA cleavage factor (SLX9/SAHY) (2); Protein biosynthesis > ribosome biogenesis > rRNA biosynthesis > ITS1 rRNA removal > pre-rRNA processing endonuclease (NOB1) (1)

Protein biosynthesis > ribosome biogenesis > rRNA biosynthesis > ITS1 rRNA removal > assembly factor (BRIX1) (1):
lotjagi1g1v0523100

Protein biosynthesis > ribosome biogenesis > rRNA biosynthesis > ITS1 rRNA removal > pre-rRNA cleavage factor (SLX9/SAHY) (2):
- lotjagi3g1v0004900
- lotjagi5g1v0328000

Protein biosynthesis > ribosome biogenesis > rRNA biosynthesis > ITS1 rRNA removal > pre-rRNA processing endonuclease (NOB1) (1):
lotjagi4g1v0424700
